Organism: Magnolia biondii
Source: MapMan bin assignment (PLAZA 5.0)

Genes assigned to this bin (5):
MBI03_g00427_MAGBIO, MBI03_g42362_MAGBIO, MBI06_g29667_MAGBIO, MBI16_g05836_MAGBIO, MBI19_g26589_MAGBIO

MapMan bin: Vesicle trafficking > post-Golgi trafficking > clathrin coated vesicle (CCV) machinery > CCV accessory factor activities > adaptor protein (ECA1/2)
Identifier: 22.3.1.8.2
Parent bin: Vesicle trafficking > post-Golgi trafficking > clathrin coated vesicle (CCV) machinery > CCV accessory factor activities
